A KEGG organism pathway
Organism: Cydia strobilella (spruce-seed moth) (Eukaryotes > Animals > Insects > Lepidoptera)
Genes are placed on KEGG's reference pathway by orthology. The organism may not use every step.

Genes:
  Sptr (134746425): sepiapterin reductase [K00072; EC 1.1.1.153]
  Dhpr (134749785): dihydropteridine reductase [K00357; EC 1.5.1.34]
  ple (134754477): tyrosine 3-monooxygenase [K00501; EC 1.14.16.2]
  Pi3K92E (134742182): phosphatidylinositol 4,5-bisphosphate 3-kinase catalytic subunit delta isoform [K00922; EC 2.7.1.153]
  134743944: lipase 1-like [K01052; EC 3.1.1.13]
  134745145: lipase 3-like [K01052; EC 3.1.1.13]
  134745261: lipase 3-like [K01052; EC 3.1.1.13]
  134747238: lipase 3-like [K01052; EC 3.1.1.13]
  134747239: lipase 3-like [K01052; EC 3.1.1.13]
  134747340: lipase 1-like [K01052; EC 3.1.1.13]
  134748010: lipase 3-like [K01052; EC 3.1.1.13]
  134748017: lipase 3-like [K01052; EC 3.1.1.13]
  134748783: lipase 1-like [K01052; EC 3.1.1.13]
  134748862: lipase 1-like [K01052; EC 3.1.1.13]
  134749022: lipase 1-like [K01052; EC 3.1.1.13]
  134749058: lipase 3-like [K01052; EC 3.1.1.13]
  134749059: lipase 1-like [K01052; EC 3.1.1.13]
  134749060: lipase 1-like [K01052; EC 3.1.1.13]
  134749307: lipase 3-like [K01052; EC 3.1.1.13]
  134749396: lipase 3-like [K01052; EC 3.1.1.13]
  134750014: lipase 3-like [K01052; EC 3.1.1.13]
  134754080: lipase 3-like [K01052; EC 3.1.1.13]
  134755018: lipase 1-like [K01052; EC 3.1.1.13]
  134748742: neuroendocrine convertase 1-like [K01359; EC 3.4.21.93]
  Pu (134751839): GTP cyclohydrolase 1 isoform X1 [K01495; EC 3.5.4.16]
  amd (134741060): aromatic-L-amino-acid decarboxylase [K01593; EC 4.1.1.28, 4.1.1.105]
  134741062: aromatic-L-amino-acid decarboxylase [K01593; EC 4.1.1.28, 4.1.1.105]
  purple (134755799): 6-pyruvoyl tetrahydrobiopterin synthase [K01737; EC 4.2.3.12, 4.1.2.50]
  Pi3K21B (134742689): phosphoinositide-3-kinase regulatory subunit alpha/beta/delta [K02649]
  sgg (134747857): glycogen synthase kinase-3 beta-like isoform X1 [K03083; EC 2.7.11.26]
  134745672: heat shock protein 68-like [K03283]
  Hsp83 (134751616): molecular chaperone HtpG [K04079]
  NGR-A34 (134746961): tachykinin receptor 2 [K04223]
  Lgr1 (134746294): thyrotropin receptor [K04249]
  Dsor1 (134748988): dual specificity mitogen-activated protein kinase kinase dSOR1 [K04368; EC 2.7.12.2]
  rl (134742007): mitogen-activated protein kinase ERK-A [K04371; EC 2.7.11.24]
  crc (134745158): cyclic AMP-dependent transcription factor ATF-4 [K04374]
  hop (134749392): tyrosine-protein kinase hopscotch [K04447; EC 2.7.10.2]
  Jra (134749300): transcription factor AP-1 [K04448]
  Akt (134747818): RAC serine/threonine-protein kinase [K04456; EC 2.7.11.1]
  nej (134741326): LOW QUALITY PROTEIN: CREB-binding protein-like [K04498; EC 2.3.1.48]
  Med (134754142): mothers against decapentaplegic homolog 4 [K04501]
  Galphao (134749723): guanine nucleotide-binding protein G(o) subunit alpha [K04534]
  Gbeta13F (134751428): guanine nucleotide-binding protein G(I)/G(S)/G(T) subunit beta-1 [K04536]
  Gbeta5 (134749692): guanine nucleotide-binding protein subunit beta-5 [K04539]
  Ggamma1 (134744780): guanine nucleotide-binding protein G(I)/G(S)/G(O) subunit gamma-7 [K04543]
  Ggamma30A (134744105): guanine nucleotide-binding protein G(I)/G(S)/G(O) subunit gamma-13 [K04547]
  Dh44-R2 (134749429): corticotropin releasing hormone receptor 1 [K04578]
  Galphas (134751153): guanine nucleotide-binding protein G(s) subunit alpha [K04632]
  sax (134750829): activin receptor type-1 [K04675; EC 2.7.11.30]
  SOCS2-12 (134744020): suppressor of cytokine signaling 2 [K04695]
  134751532: muscle calcium channel subunit alpha-1-like isoform X1 [K04851]
  Ca-alpha1T (134744379): voltage-dependent calcium channel T type alpha-1G [K04854]
  slo (134743506): potassium large conductance calcium-activated channel subfamily M alpha member 1 [K04936]
  134753783: transient receptor potential cation channel subfamily C member 5 [K04968]
  134741664: gamma-aminobutyric acid receptor subunit alpha [K05175]
  GluRIB (134754474): glutamate receptor 3 [K05199]
  Nmdar1 (134755952): glutamate receptor ionotropic, NMDA 1 [K05208]
  Nmdar2 (134745513): glutamate receptor ionotropic, NMDA 2B [K05210]
  134743020: glutamate receptor ionotropic, NMDA 3A [K05213]
  134747206: agouti related protein [K05231]
  Plc21C (134744272): 1-phosphatidylinositol 4,5-bisphosphate phosphodiesterase classes I and II [K05858; EC 3.1.4.11]
  norpA (134747627): 1-phosphatidylinositol 4,5-bisphosphate phosphodiesterase isoform X1 [K05858; EC 3.1.4.11]
  CrebB (134742098): cyclic AMP-responsive element-binding protein 1 [K05870]
  HDAC1 (134745450): histone deacetylase HDAC1 [K06067; EC 3.5.1.98]
  Hsl (134747595): hormone-sensitive lipase [K07188; EC 3.1.1.79]
  SREBP (134741405): sterol regulatory element-binding transcription factor 1 [K07197]
  TOR1 (134746459): serine/threonine-protein kinase mTor-like [K07203; EC 2.7.11.1]
  mTor (134746518): serine/threonine-protein kinase mTOR-like [K07203; EC 2.7.11.1]
  134751187: tubulin beta-1 chain-like [K07375]
  134742352: Ca(2+)/calmodulin-responsive adenylate cyclase-like isoform X1 [K08041; EC 4.6.1.1]
  134745356: adenylate cyclase type 2-like isoform X1 [K08042; EC 4.6.1.1]
  Ac3 (134740954): adenylate cyclase type 8 [K08043; EC 4.6.1.1]
  134754539: adenylate cyclase type 6 isoform X1 [K08045; EC 4.6.1.1]
  134754470: adenylyl cyclase 78C-like [K08048; EC 4.6.1.1]
  Ac13E (134741450): adenylate cyclase type 9 [K08049; EC 4.6.1.1]
  kar (134744932): monocarboxylate transporter 10 [K08187]
  Hr38 (134740641): nuclear receptor subfamily 4 group A member 2 [K08558]
  CrebA (134741333): cyclic AMP response element-binding protein A [K09048]
  134748166: homeobox protein Nkx-2.1 [K09342]
  Lim3 (134741069): LIM homeobox protein 3/4 [K09374]
  134754309: forkhead box protein L [K09405]
  cycD (134741489): G1/S-specific cyclin-D2 [K10151]
  Stat92E (134753319): signal transducer and activator of transcription 5B [K11224]
  tai (134741044): nuclear receptor coactivator 2 [K11255]
  134753840: estradiol 17-beta-dehydrogenase 8 [K13370; EC 1.1.1.62, 1.1.1.239]
  Duox (134746118): dual oxidase isoform X1 [K13411; EC 1.6.3.1, 1.11.1.-]
  134750005: activin receptor type-2B-like [K13596; EC 2.7.11.30]
  SCRB4 (134746185): protein peste [K13885]
  134753510: scavenger receptor class B member 1-like [K13885]
  dsb (134753546): scavenger receptor class B member 1 [K13885]
  134755353: scavenger receptor class B member 1-like [K13885]
  MED1 (134746013): mediator of RNA polymerase II transcription subunit 1 [K15144]
  MED14 (134754812): mediator of RNA polymerase II transcription subunit 14 [K15156]
  chico (134746435): insulin receptor substrate 1 [K16172]
  grn (134743093): GATA-binding protein 2 [K17894]
  Actbeta (134747960): inhibin beta B chain [K22687]
  Smox (134752925): mothers against decapentaplegic homolog 3 [K23605]

The pathway described above: map04900 - Cydia strobilella (spruce-seed moth)
KEGG pathway cstb04900
